Pathway: Porphyrin metabolism - Bradyrhizobium diazoefficiens USDA 110
KEGG pathway bja00860
Organism: Bradyrhizobium diazoefficiens USDA 110 (Prokaryotes > Bacteria > Alphaproteobacteria > Bradyrhizobium)
Derived from the reference map by orthology, which does not show that the pathway is active here.
Class: Metabolism > Metabolism of cofactors and vitamins

[Cobalamin biosynthesis, aerobic, uroporphyrinogen III => precorrin 2 => cobyrinate a,c-diamide (module M00925, complete in this genome)]
1) Uroporphyrinogen III => Precorrin 2. 2 S-Adenosyl-L-methionine + Uroporphyrinogen III <=> 2 S-Adenosyl-L-homocysteine + Precorrin 2 (R03194, EC 2.1.1.107). Catalysed by uroporphyrin-III C-methyltransferase / precorrin-2 dehydrogenase / sirohydrochlorin ferrochelatase: blr1477; uroporphyrin-III C-methyltransferase: cobA (blr3273).
2) Precorrin 2 => Precorrin 3A. S-Adenosyl-L-methionine + Precorrin 2 <=> S-Adenosyl-L-homocysteine + Precorrin 3A + H+ (R03948, EC 2.1.1.130). Catalysed by precorrin-2/cobalt-factor-2 C20-methyltransferase: cobI (blr3266).
3) Precorrin 3A => Precorrin 3B. Precorrin 3A + Oxygen + NADH + H+ <=> Precorrin 3B + NAD+ + H2O (R05217, EC 1.14.13.83). Catalysed by precorrin-3B synthase: blr3264.
4) Precorrin 3B => Precorrin 4. S-Adenosyl-L-methionine + Precorrin 3B <=> S-Adenosyl-L-homocysteine + Precorrin 4 (R05180, EC 2.1.1.131). Catalysed by precorrin-3B C17-methyltransferase / cobalt-factor III methyltransferase: cobJ (blr3267).
5) Precorrin 4 => Precorrin 5. S-Adenosyl-L-methionine + Precorrin 4 <=> S-Adenosyl-L-homocysteine + Precorrin 5 (R05181, EC 2.1.1.133). Catalysed by precorrin-4/cobalt-precorrin-4 C11-methyltransferase: cobM (blr3271).
6) Precorrin 5 => Precorrin 6X. Precorrin 6X + Acetate + S-Adenosyl-L-homocysteine <=> Precorrin 5 + S-Adenosyl-L-methionine + H2O (R05219, EC 2.1.1.152). Catalysed by precorrin-6A synthase: cobF (blr3275).
7) Precorrin 6X => Precorrin 6Y. Precorrin 6Y + NADP+ <=> Precorrin 6X + NADPH + H+ (R05150, EC 1.3.1.54). Catalysed by precorrin-6A/cobalt-precorrin-6A reductase: cobK (bll3268).
8) Precorrin 6Y => Precorrin 8X. 2 S-Adenosyl-L-methionine + Precorrin 6Y <=> 2 S-Adenosyl-L-homocysteine + Precorrin 8X + CO2 (R05149, EC 2.1.1.132). Catalysed by precorrin-6B C5,15-methyltransferase / cobalt-precorrin-6B C5,C15-methyltransferase: cobL (blr3269).
9) Precorrin 8X <=> Hydrogenobyrinate (R05177, EC 5.4.99.61). Catalysed by precorrin-8X/cobalt-precorrin-8 methylmutase: cobH (blr3265).
10) Hydrogenobyrinate => Hydrogenobyrinate a,c diamide. Hydrogenobyrinate + 2 L-Glutamine + 2 ATP + 2 H2O <=> Hydrogenobyrinate a,c diamide + 2 Orthophosphate + 2 L-Glutamate + 2 ADP (R05224, EC 6.3.5.9). Catalysed by cobyrinic acid a,c-diamide synthase: cobB (blr3272).
11) Hydrogenobyrinate a,c diamide => Cob(II)yrinate a,c diamide. Hydrogenobyrinate a,c diamide + Cobalt ion + ATP + H2O <=> Cob(II)yrinate a,c diamide + Orthophosphate + ADP + H+ (R05227, EC 6.6.1.2). Catalysed by cobaltochelatase CobN: cobN (blr3263); cobaltochelatase CobS: cobS (bll0180); cobaltochelatase CobT: cobT (bll0178).

[Cobalamin biosynthesis, cobyrinate a,c-diamide => cobalamin (module M00122, complete in this genome)]
1) Cob(II)yrinate a,c diamide => Adenosyl cobyrinate a,c diamide. 2 ATP + 2 Cob(II)yrinate a,c diamide + [Reduced NADPH---hemoprotein reductase] <=> 2 Triphosphate + 2 Adenosyl cobyrinate a,c diamide + [Oxidized NADPH---hemoprotein reductase] (R12184, EC 2.5.1.17). Catalysed by cob(I)alamin adenosyltransferase: blr1376; cob(I)alamin adenosyltransferase: cobO (bll3260).
2) Adenosyl cobyrinate a,c diamide => Adenosyl cobyrinate hexaamide. Adenosyl cobyrinate a,c diamide + 4 L-Glutamine + 4 ATP + 4 H2O <=> Adenosyl cobyrinate hexaamide + 4 L-Glutamate + 4 Orthophosphate + 4 ADP (R05225, EC 6.3.5.10). Catalysed by adenosylcobyric acid synthase: cbiP (bll3259).
3) Adenosyl cobyrinate hexaamide => Adenosyl cobinamide. ATP + Adenosyl cobyrinate hexaamide + (R)-1-Aminopropan-2-ol <=> ADP + Orthophosphate + Adenosyl cobinamide (R07302, EC 6.3.1.10). Catalysed by cobalamin biosynthesis protein CobC: cobC (blr3258); adenosylcobinamide-phosphate synthase: cobD (blr3257).
4) Adenosyl cobinamide => Adenosyl cobinamide phosphate. Adenosyl cobinamide + ATP <=> Adenosyl cobinamide phosphate + ADP (R05221, EC 2.7.1.156). Catalysed by adenosylcobinamide kinase / adenosylcobinamide-phosphate guanylyltransferase: cobP (bll3256). Alternatively: Adenosyl cobinamide + GTP <=> Adenosyl cobinamide phosphate + GDP (R06558, EC 2.7.1.156). Catalysed by adenosylcobinamide kinase / adenosylcobinamide-phosphate guanylyltransferase: cobP.
- Alternative to steps 3-4: Adenosyl cobyrinate hexaamide => Adenosyl cobinamide phosphate. Adenosyl cobyrinate hexaamide + D-1-Aminopropan-2-ol O-phosphate + ATP <=> Adenosyl cobinamide phosphate + ADP + Orthophosphate (R06529, EC 6.3.1.10). Catalysed by cobalamin biosynthesis protein CobC: cobC; adenosylcobinamide-phosphate synthase: cobD.
5) Adenosyl cobinamide phosphate => Adenosine-GDP-cobinamide. Adenosyl cobinamide phosphate + GTP <=> Adenosine-GDP-cobinamide + Diphosphate (R05222, EC 2.7.7.62). Catalysed by adenosylcobinamide kinase / adenosylcobinamide-phosphate guanylyltransferase: cobP.
6) New starting compound: Dimethylbenzimidazole => N1-(5-Phospho-alpha-D-ribosyl)-5,6-dimethylbenzimidazole. Nicotinate D-ribonucleotide + Dimethylbenzimidazole <=> Nicotinate + N1-(5-Phospho-alpha-D-ribosyl)-5,6-dimethylbenzimidazole + H+ (R04148, EC 2.4.2.21). Catalysed by nicotinate-nucleotide--dimethylbenzimidazole phosphoribosyltransferase: cobU (blr3276).
7) N1-(5-Phospho-alpha-D-ribosyl)-5,6-dimethylbenzimidazole => alpha-Ribazole. N1-(5-Phospho-alpha-D-ribosyl)-5,6-dimethylbenzimidazole + H2O <=> alpha-Ribazole + Orthophosphate (R04594, EC 3.1.3.73). Catalysed by alpha-ribazole phosphatase: bll5443.
8) Adenosine-GDP-cobinamide + alpha-Ribazole => Cobamide coenzyme. Cobamide coenzyme + GMP <=> Adenosine-GDP-cobinamide + alpha-Ribazole (R05223, EC 2.7.8.26). Catalysed by adenosylcobinamide-GDP ribazoletransferase: cobV (bll3255).

[Cobalamin biosynthesis, anaerobic, uroporphyrinogen III => sirohydrochlorin => cobyrinate a,c-diamide (module M00924, partly present)]
1) Uroporphyrinogen III => Precorrin 2. Reaction R03194 (blr1477, cobA), as in step 1 of module M00925.
2) Precorrin 2 => Sirohydrochlorin. Precorrin 2 + NAD+ <=> Sirohydrochlorin + NADH + H+ (R03947, EC 1.3.1.76). Catalysed by uroporphyrin-III C-methyltransferase / precorrin-2 dehydrogenase / sirohydrochlorin ferrochelatase: blr1477.
3) Sirohydrochlorin => Cobalt-sirohydrochlorin. Reaction R05807. No gene is listed for this step.
4) Cobalt-sirohydrochlorin => Cobalt-factor III. Cobalt-sirohydrochlorin + S-Adenosyl-L-methionine <=> Cobalt-factor III + S-Adenosyl-L-homocysteine (R05808, EC 2.1.1.151). Catalysed by precorrin-2/cobalt-factor-2 C20-methyltransferase: cobI.
5) Cobalt-factor III => Cobalt-precorrin 4. S-Adenosyl-L-methionine + Cobalt-factor III + Reduced acceptor <=> S-Adenosyl-L-homocysteine + Cobalt-precorrin 4 + Acceptor (R11580, EC 2.1.1.272). Catalysed by precorrin-3B C17-methyltransferase / cobalt-factor III methyltransferase: cobJ.
6) Cobalt-precorrin 4 => Cobalt-precorrin 5A. Cobalt-precorrin 4 + S-Adenosyl-L-methionine <=> Cobalt-precorrin 5A + S-Adenosyl-L-homocysteine (R05810, EC 2.1.1.271). Catalysed by precorrin-4/cobalt-precorrin-4 C11-methyltransferase: cobM.
7) Cobalt-precorrin 5A => Cobalt-precorrin 5B. Cobalt-precorrin 5A + H2O <=> Cobalt-precorrin 5B + Acetaldehyde (R07772, EC 3.7.1.12). Catalysed by cobalt-precorrin 5A hydrolase: cobE (blr3270).
8) Cobalt-precorrin 5B => Cobalt-precorrin 6. Reaction R07773. No gene is listed for this step.
9) Cobalt-precorrin 6 => Cobalt-dihydro-precorrin 6. Cobalt-precorrin 6 + NADH + H+ <=> Cobalt-dihydro-precorrin 6 + NAD+ (R05812, EC 1.3.1.106). Catalysed by precorrin-6A/cobalt-precorrin-6A reductase: cobK.
10) Cobalt-dihydro-precorrin 6 => Cobalt-precorrin 7. Cobalt-dihydro-precorrin 6 + S-Adenosyl-L-methionine <=> Cobalt-precorrin 7 + S-Adenosyl-L-homocysteine + CO2 (R07774, EC 2.1.1.196). Catalysed by precorrin-6B C5,15-methyltransferase / cobalt-precorrin-6B C5,C15-methyltransferase: cobL.
11) Cobalt-precorrin 7 => Cobalt-precorrin 8. Cobalt-precorrin 7 + S-Adenosyl-L-methionine <=> Cobalt-precorrin 8 + S-Adenosyl-L-homocysteine (R07775, EC 2.1.1.289). Catalysed by precorrin-6B C5,15-methyltransferase / cobalt-precorrin-6B C5,C15-methyltransferase: cobL.
12) Cobalt-precorrin 8 <=> Cobyrinate (R05814, EC 5.4.99.60). Catalysed by precorrin-8X/cobalt-precorrin-8 methylmutase: cobH.
13) Cobyrinate => Cob(II)yrinate a,c diamide. Cobyrinate + 2 L-Glutamine + 2 ATP + 2 H2O <=> Cob(II)yrinate a,c diamide + 2 L-Glutamate + 2 ADP + 2 Orthophosphate (R05815, EC 6.3.5.11). Catalysed by cobyrinic acid a,c-diamide synthase: cobB.

[Heme biosynthesis, plants and bacteria, glutamate => heme (module M00121, partly present)]
1) L-Glutamate => L-Glutamyl-tRNA(Glu). tRNA(Glu) + L-Glutamate + ATP <=> L-Glutamyl-tRNA(Glu) + Diphosphate + AMP (R05578, EC 6.1.1.17). Catalysed by glutamyl-tRNA synthetase: gltX (blr4838).
2) L-Glutamyl-tRNA(Glu) => (S)-4-Amino-5-oxopentanoate. Reaction R04109. No gene is listed for this step.
3) (S)-4-Amino-5-oxopentanoate => 5-Aminolevulinate. 5-Aminolevulinate <=> (S)-4-Amino-5-oxopentanoate (R02272, EC 5.4.3.8). Catalysed by glutamate-1-semialdehyde 2,1-aminomutase: blr3552, blr6632.
4) 5-Aminolevulinate => Porphobilinogen. 2 5-Aminolevulinate <=> Porphobilinogen + 2 H2O (R00036, EC 4.2.1.24). Catalysed by porphobilinogen synthase: hemB (blr5037).
5) Porphobilinogen => Hydroxymethylbilane. 4 Porphobilinogen + H2O <=> Hydroxymethylbilane + 4 Ammonia (R00084, EC 2.5.1.61). Catalysed by hydroxymethylbilane synthase: hemC (blr2398).
6) Hydroxymethylbilane => Uroporphyrinogen III. Hydroxymethylbilane <=> Uroporphyrinogen III + H2O (R03165, EC 4.2.1.75). Catalysed by uroporphyrinogen-III synthase: bll0566, blr5956.
7) Uroporphyrinogen III => Coproporphyrinogen III. Uroporphyrinogen III <=> Coproporphyrinogen III + 4 CO2 (R03197, EC 4.1.1.37). Catalysed by uroporphyrinogen decarboxylase: hemE (bll2399).
8) Coproporphyrinogen III => Protoporphyrinogen IX. Coproporphyrinogen III + Oxygen <=> Protoporphyrinogen IX + 2 CO2 + 2 H2O (R03220, EC 1.3.3.3). Catalysed by coproporphyrinogen III oxidase: hemF (bll2481). Alternatively: Coproporphyrinogen III + 2 S-Adenosyl-L-methionine <=> Protoporphyrinogen IX + 2 CO2 + 2 L-Methionine + 2 5'-Deoxyadenosine (R06895, EC 1.3.98.3). Catalysed by oxygen-independent coproporphyrinogen III oxidase: hemN (bll7086), hemN1 (bll2007).
9) Protoporphyrinogen IX => Protoporphyrin. Protoporphyrinogen IX + 3 Acceptor <=> Protoporphyrin + 3 Reduced acceptor (R12605, EC 1.3.99.-). Catalysed by protoporphyrinogen IX oxidase: bll0636.
10) Protoporphyrin => Heme. Protoporphyrin + Fe2+ <=> Heme + 2 H+ (R00310, EC 4.98.1.1). Catalysed by protoporphyrin/coproporphyrin ferrochelatase: hemH (bll7752).

[Further reactions]
- Coproporphyrin III => Fe-coproporphyrin III. Fe-coproporphyrin III + 2 H+ <=> Coproporphyrin III + Fe2+ (R11329, EC 4.99.1.9). Catalysed by protoporphyrin/coproporphyrin ferrochelatase: hemH.
- Glycine => 5-Aminolevulinate. Succinyl-CoA + Glycine <=> 5-Aminolevulinate + CoA + CO2 (R00830, EC 2.3.1.37). Catalysed by 5-aminolevulinate synthase: hemA (bll1200).
- Sirohydrochlorin => Siroheme. Siroheme + 2 H+ <=> Fe2+ + Sirohydrochlorin (R02864, EC 4.99.1.4). Catalysed by uroporphyrin-III C-methyltransferase / precorrin-2 dehydrogenase / sirohydrochlorin ferrochelatase: blr1477.
- Cob(II)yrinate a,c diamide => Cob(I)yrinate a,c diamide. 2 Cob(II)yrinate a,c diamide + Reduced FMN <=> 2 Cob(I)yrinate a,c diamide + FMN + 2 H+ (R05218, EC 1.16.8.-). Catalysed by cob(II)yrinic acid a,c-diamide reductase: hpaC (blr7290).
- Cob(I)yrinate a,c diamide => Adenosyl cobyrinate a,c diamide. Cob(I)yrinate a,c diamide + ATP <=> Adenosyl cobyrinate a,c diamide + Triphosphate (R05220, EC 2.5.1.17). Catalysed by cob(I)alamin adenosyltransferase: blr1376; cob(I)alamin adenosyltransferase: cobO.
- Uroporphyrinogen I => Coproporphyrinogen I. Uroporphyrinogen I <=> Coproporphyrinogen I + 4 CO2 (R04972, EC 4.1.1.37). Catalysed by uroporphyrinogen decarboxylase: hemE.
- 13(1)-Oxo-magnesium-protoporphyrin IX 13-monomethyl ester => Divinylprotochlorophyllide. 13(1)-Oxo-magnesium-protoporphyrin IX 13-monomethyl ester + S-Adenosyl-L-methionine <=> Divinylprotochlorophyllide + 5'-Deoxyadenosine + L-Methionine (R06270, EC 1.21.98.3). Catalysed by anaerobic magnesium-protoporphyrin IX monomethyl ester cyclase: bchE (blr0853).
- 13(1)-Hydroxy-magnesium-protoporphyrin IX 13-monomethyl ester => 13(1)-Oxo-magnesium-protoporphyrin IX 13-monomethyl ester. 13(1)-Hydroxy-magnesium-protoporphyrin IX 13-monomethyl ester + S-Adenosyl-L-methionine <=> 13(1)-Oxo-magnesium-protoporphyrin IX 13-monomethyl ester + 5'-Deoxyadenosine + L-Methionine (R06269, EC 1.21.98.3). Catalysed by anaerobic magnesium-protoporphyrin IX monomethyl ester cyclase: bchE.
- Magnesium protoporphyrin monomethyl ester => 13(1)-Hydroxy-magnesium-protoporphyrin IX 13-monomethyl ester. Magnesium protoporphyrin monomethyl ester + S-Adenosyl-L-methionine + H2O <=> 13(1)-Hydroxy-magnesium-protoporphyrin IX 13-monomethyl ester + 5'-Deoxyadenosine + L-Methionine (R06268, EC 1.21.98.3). Catalysed by anaerobic magnesium-protoporphyrin IX monomethyl ester cyclase: bchE.
- Fe2+ => Fe3+. Oxygen + 4 Fe2+ + 4 H+ <=> 4 Fe3+ + 2 H2O (R00078, EC 1.16.3.1). Catalysed by bacterioferritin: bfr (bll6680).
- Heme => Heme O. Heme + H2O + trans,trans-Farnesyl diphosphate <=> Heme O + Diphosphate (R07411, EC 2.5.1.141). Catalysed by heme o synthase: coxE (blr1172).
- Heme O => Heme A. Heme O + H2O + 2 Acceptor <=> Heme A + 2 Reduced acceptor (R07412, EC 1.17.99.9). Catalysed by heme a synthase: cox15 (bll4968).
- Heme => Biliverdin-IX-delta + Fe2+. Heme + 3 Reduced acceptor + 3 Oxygen <=> Biliverdin-IX-delta + CO + Fe2+ + 3 Acceptor + 3 H2O (R11816, EC 1.14.99.58). Catalysed by heme oxygenase (biliverdin-IX-beta and delta-forming): bll8143.
- Heme => Biliverdin-IX-beta + Fe2+. Heme + 3 Reduced acceptor + 3 Oxygen <=> Biliverdin-IX-beta + CO + Fe2+ + 3 Acceptor + 3 H2O (R11817, EC 1.14.99.58). Catalysed by heme oxygenase (biliverdin-IX-beta and delta-forming): bll8143.
- Cob(I)alamin => Cobamide coenzyme. ATP + Cob(I)alamin <=> Triphosphate + Cobamide coenzyme (R01492, EC 2.5.1.17). Catalysed by cob(I)alamin adenosyltransferase: blr1376; cob(I)alamin adenosyltransferase: cobO.
- Cobinamide => Adenosyl cobinamide. ATP + Cobinamide <=> Triphosphate + Adenosyl cobinamide (R07268, EC 2.5.1.17). Catalysed by cob(I)alamin adenosyltransferase: blr1376; cob(I)alamin adenosyltransferase: cobO.

[Modules complete in this genome]
- Cobalamin biosynthesis, cobyrinate a,c-diamide => cobalamin (M00122)
- Cobalamin biosynthesis, aerobic, uroporphyrinogen III => precorrin 2 => cobyrinate a,c-diamide (M00925)
